Target: Ptrh2
Organism: Mus musculus (translated from human by orthology)
Evidence: text mining, prediction, high-throughput screens or automatic expansion of pathway diagrams; not curated as such by hand
Identifier: Q8R2Y8
Protein name: Peptidyl-tRNA hydrolase 2, mitochondrial

Text-mined or predicted regulation:
- Transcription factors without a cited paper, each regulates transcription of Ptrh2: Brca1, Maff, Mafk [ENCODE-proximal]; Cebpa, Hnf4a, Mitf, Spi1 [PAZAR, DoRothEA confidence D]; Ets1 [JASPAR, PAZAR, DoRothEA confidence C]; Hinfp, Nr2c2, Srebf1 [ReMap, DoRothEA confidence D]; Tp53 [ARACNe-GTEx, PAZAR, DoRothEA confidence D]